Ribosome - Leptospira kobayashii
KEGG pathway lkb03010
Organism: Leptospira kobayashii (Prokaryotes > Bacteria > Spirochaetota > Leptospira)
The steps and any description are KEGG's general ones. This genome's genes are matched to them by orthology.
Class: Genetic Information Processing > Translation

## Genes
* LPTSP3_gr00030: 16S ribosomal RNA [K01977]
* LPTSP3_gr00040: 16S ribosomal RNA [K01977]
* rpsA_1 (LPTSP3_g08170): 30S ribosomal protein S1 [K02945]
* rpsB (LPTSP3_g07840): 30S ribosomal protein S2 [K02967]
* rpsC (LPTSP3_g20450): 30S ribosomal protein S3 [K02982]
* rpsD (LPTSP3_g20260): 30S ribosomal protein S4 [K02986]
* rpsE (LPTSP3_g20340): 30S ribosomal protein S5 [K02988]
* rpsF (LPTSP3_g22440): 30S ribosomal protein S6 [K02990]
* rpsG (LPTSP3_g20550): 30S ribosomal protein S7 [K02992]
* rpsH (LPTSP3_g20370): 30S ribosomal protein S8 [K02994]
* rpsI (LPTSP3_g13360): 30S ribosomal protein S9 [K02996]
* rpsJ (LPTSP3_g20520): 30S ribosomal protein S10 [K02946]
* rpsK (LPTSP3_g20270): 30S ribosomal protein S11 [K02948]
* rpsL (LPTSP3_g20560): 30S ribosomal protein S12 [K02950]
* rpsM (LPTSP3_g20280): 30S ribosomal protein S13 [K02952]
* rpsZ (LPTSP3_g20380): 30S ribosomal protein S14 type Z [K02954]
* rpsO (LPTSP3_g15410): 30S ribosomal protein S15 [K02956]
* rpsP (LPTSP3_g18530): 30S ribosomal protein S16 [K02959]
* rpsQ (LPTSP3_g20420): 30S ribosomal protein S17 [K02961]
* LPTSP3_g22420: hypothetical protein [K02963]
* rpsS (LPTSP3_g20470): 30S ribosomal protein S19 [K02965]
* rpsT (LPTSP3_g30460): 30S ribosomal protein S20 [K02968]
* LPTSP3_g19620: hypothetical protein [K02970]
* rplA (LPTSP3_g20610): 50S ribosomal protein L1 [K02863]
* rplB (LPTSP3_g20480): 50S ribosomal protein L2 [K02886]
* rplC (LPTSP3_g20510): 50S ribosomal protein L3 [K02906]
* rplD (LPTSP3_g20500): 50S ribosomal protein L4 [K02926]
* rplE (LPTSP3_g20390): 50S ribosomal protein L5 [K02931]
* rplF (LPTSP3_g20360): 50S ribosomal protein L6 [K02933]
* rplI (LPTSP3_g22410): 50S ribosomal protein L9 [K02939]
* rplJ (LPTSP3_g20600): 50S ribosomal protein L10 [K02864]
* rplK (LPTSP3_g20620): 50S ribosomal protein L11 [K02867]
* rplL (LPTSP3_g20590): 50S ribosomal protein L7/L12 [K02935]
* rplM (LPTSP3_g13350): 50S ribosomal protein L13 [K02871]
* rplN (LPTSP3_g20410): 50S ribosomal protein L14 [K02874]
* rplO (LPTSP3_g20320): 50S ribosomal protein L15 [K02876]
* rplP (LPTSP3_g20440): 50S ribosomal protein L16 [K02878]
* LPTSP3_g20240: hypothetical protein [K02879]
* rplR (LPTSP3_g20350): 50S ribosomal protein L18 [K02881]
* rplS (LPTSP3_g18490): 50S ribosomal protein L19 [K02884]
* rplT (LPTSP3_g24820): 50S ribosomal protein L20 [K02887]
* rplU (LPTSP3_g17400): 50S ribosomal protein L21 [K02888]
* rplV (LPTSP3_g20460): 50S ribosomal protein L22 [K02890]
* rplW (LPTSP3_g20490): 50S ribosomal protein L23 [K02892]
* rplX (LPTSP3_g20400): 50S ribosomal protein L24 [K02895]
* rplY (LPTSP3_g01880): 50S ribosomal protein L25 [K02897]
* rpmA (LPTSP3_g17380): 50S ribosomal protein L27 [K02899]
* rpmB (LPTSP3_g10060): 50S ribosomal protein L28 [K02902]
* LPTSP3_g20430: hypothetical protein [K02904]
* rpmD (LPTSP3_g20330): 50S ribosomal protein L30 [K02907]
* rpmE (LPTSP3_g10180): 50S ribosomal protein L31 [K02909]
* rpmI (LPTSP3_g24830): 50S ribosomal protein L35 [K02916]
